Organism: Salvia bowleyana
Source: MapMan bin assignment (PLAZA 5.0)

Genes assigned to this bin (9):
SalBow1G5159, SalBow1G5931, SalBow3G3223, SalBow3G3515, SalBow4G1728, SalBow4G1974, SalBow5G3475, SalBow6G1512, SalBow7G0319

MapMan bin: Solute transport > channels > mechanosensitive ion channel (MSL)
Identifier: 24.3.5
Parent bin: Solute transport > channels
